Malonyl-CoA biosynthesis in Desulfofustis glycolicus DSM 9705

Class: Lipid metabolism. Proteins placed by automatic annotation (unreviewed entries).

Sub-pathway: malonyl-CoA from acetyl-CoA
Step 1 of 1: acetyl-CoA carboxytransferase (EC 2.1.3.15). Genes: SAMN02745124_00265 (A0A1M5SC88)
  N(6)-carboxybiotinyl-L-lysyl-[protein] + acetyl-CoA = N(6)-biotinyl-L-lysyl-[protein] + malonyl-CoA [RHEA:54728]
